Regulon: evm_27.TU.AmTr_v1.0_scaffold00170.29 targets
Species: Amborella trichopoda
Database: PlantRegMap
Method: promoter scan with the factor's binding motif, no further support

Genes with the motif in their promoter (368):
evm_27.TU.AmTr_v1.0_scaffold00001.117, evm_27.TU.AmTr_v1.0_scaffold00001.182, evm_27.TU.AmTr_v1.0_scaffold00001.192, evm_27.TU.AmTr_v1.0_scaffold00001.252, evm_27.TU.AmTr_v1.0_scaffold00001.254, evm_27.TU.AmTr_v1.0_scaffold00001.258, evm_27.TU.AmTr_v1.0_scaffold00001.261, evm_27.TU.AmTr_v1.0_scaffold00001.267, evm_27.TU.AmTr_v1.0_scaffold00001.438, evm_27.TU.AmTr_v1.0_scaffold00001.452, evm_27.TU.AmTr_v1.0_scaffold00001.52, evm_27.TU.AmTr_v1.0_scaffold00001.89, evm_27.TU.AmTr_v1.0_scaffold00002.225, evm_27.TU.AmTr_v1.0_scaffold00002.253, evm_27.TU.AmTr_v1.0_scaffold00002.274, evm_27.TU.AmTr_v1.0_scaffold00002.32, evm_27.TU.AmTr_v1.0_scaffold00002.371, evm_27.TU.AmTr_v1.0_scaffold00002.395, evm_27.TU.AmTr_v1.0_scaffold00002.450, evm_27.TU.AmTr_v1.0_scaffold00002.477, evm_27.TU.AmTr_v1.0_scaffold00002.521, evm_27.TU.AmTr_v1.0_scaffold00002.555, evm_27.TU.AmTr_v1.0_scaffold00002.61, evm_27.TU.AmTr_v1.0_scaffold00002.66, evm_27.TU.AmTr_v1.0_scaffold00002.662,
evm_27.TU.AmTr_v1.0_scaffold00003.102, evm_27.TU.AmTr_v1.0_scaffold00003.122, evm_27.TU.AmTr_v1.0_scaffold00003.301, evm_27.TU.AmTr_v1.0_scaffold00003.359, evm_27.TU.AmTr_v1.0_scaffold00003.65, evm_27.TU.AmTr_v1.0_scaffold00003.81, evm_27.TU.AmTr_v1.0_scaffold00004.183, evm_27.TU.AmTr_v1.0_scaffold00004.190, evm_27.TU.AmTr_v1.0_scaffold00004.257, evm_27.TU.AmTr_v1.0_scaffold00004.99, evm_27.TU.AmTr_v1.0_scaffold00005.85, evm_27.TU.AmTr_v1.0_scaffold00005.86, evm_27.TU.AmTr_v1.0_scaffold00005.87, evm_27.TU.AmTr_v1.0_scaffold00005.88, evm_27.TU.AmTr_v1.0_scaffold00006.151, evm_27.TU.AmTr_v1.0_scaffold00006.159, evm_27.TU.AmTr_v1.0_scaffold00007.130, evm_27.TU.AmTr_v1.0_scaffold00007.282, evm_27.TU.AmTr_v1.0_scaffold00007.33, evm_27.TU.AmTr_v1.0_scaffold00007.349, evm_27.TU.AmTr_v1.0_scaffold00007.393, evm_27.TU.AmTr_v1.0_scaffold00007.406, evm_27.TU.AmTr_v1.0_scaffold00007.86, evm_27.TU.AmTr_v1.0_scaffold00008.228, evm_27.TU.AmTr_v1.0_scaffold00008.41,
evm_27.TU.AmTr_v1.0_scaffold00008.79, evm_27.TU.AmTr_v1.0_scaffold00009.120, evm_27.TU.AmTr_v1.0_scaffold00009.317, evm_27.TU.AmTr_v1.0_scaffold00009.434, evm_27.TU.AmTr_v1.0_scaffold00010.224, evm_27.TU.AmTr_v1.0_scaffold00010.239, evm_27.TU.AmTr_v1.0_scaffold00010.53, evm_27.TU.AmTr_v1.0_scaffold00010.54, evm_27.TU.AmTr_v1.0_scaffold00010.79, evm_27.TU.AmTr_v1.0_scaffold00011.175, evm_27.TU.AmTr_v1.0_scaffold00011.185, evm_27.TU.AmTr_v1.0_scaffold00011.195, evm_27.TU.AmTr_v1.0_scaffold00011.230, evm_27.TU.AmTr_v1.0_scaffold00011.235, evm_27.TU.AmTr_v1.0_scaffold00012.164, evm_27.TU.AmTr_v1.0_scaffold00012.170, evm_27.TU.AmTr_v1.0_scaffold00012.189, evm_27.TU.AmTr_v1.0_scaffold00012.293, evm_27.TU.AmTr_v1.0_scaffold00012.374, evm_27.TU.AmTr_v1.0_scaffold00012.97, evm_27.TU.AmTr_v1.0_scaffold00013.172, evm_27.TU.AmTr_v1.0_scaffold00013.194, evm_27.TU.AmTr_v1.0_scaffold00013.240, evm_27.TU.AmTr_v1.0_scaffold00014.132, evm_27.TU.AmTr_v1.0_scaffold00014.139,
evm_27.TU.AmTr_v1.0_scaffold00014.146, evm_27.TU.AmTr_v1.0_scaffold00014.32, evm_27.TU.AmTr_v1.0_scaffold00014.43, evm_27.TU.AmTr_v1.0_scaffold00015.102, evm_27.TU.AmTr_v1.0_scaffold00015.52, evm_27.TU.AmTr_v1.0_scaffold00015.9, evm_27.TU.AmTr_v1.0_scaffold00016.207, evm_27.TU.AmTr_v1.0_scaffold00016.331, evm_27.TU.AmTr_v1.0_scaffold00016.40, evm_27.TU.AmTr_v1.0_scaffold00016.71, evm_27.TU.AmTr_v1.0_scaffold00017.1, evm_27.TU.AmTr_v1.0_scaffold00017.101, evm_27.TU.AmTr_v1.0_scaffold00017.114, evm_27.TU.AmTr_v1.0_scaffold00017.173, evm_27.TU.AmTr_v1.0_scaffold00017.238, evm_27.TU.AmTr_v1.0_scaffold00017.53, evm_27.TU.AmTr_v1.0_scaffold00017.86, evm_27.TU.AmTr_v1.0_scaffold00018.115, evm_27.TU.AmTr_v1.0_scaffold00018.12, evm_27.TU.AmTr_v1.0_scaffold00018.170, evm_27.TU.AmTr_v1.0_scaffold00019.2, evm_27.TU.AmTr_v1.0_scaffold00019.305, evm_27.TU.AmTr_v1.0_scaffold00019.40, evm_27.TU.AmTr_v1.0_scaffold00019.414, evm_27.TU.AmTr_v1.0_scaffold00019.96,
evm_27.TU.AmTr_v1.0_scaffold00020.91, evm_27.TU.AmTr_v1.0_scaffold00021.124, evm_27.TU.AmTr_v1.0_scaffold00021.282, evm_27.TU.AmTr_v1.0_scaffold00021.42, evm_27.TU.AmTr_v1.0_scaffold00021.96, evm_27.TU.AmTr_v1.0_scaffold00022.21, evm_27.TU.AmTr_v1.0_scaffold00022.389, evm_27.TU.AmTr_v1.0_scaffold00022.390, evm_27.TU.AmTr_v1.0_scaffold00022.46, evm_27.TU.AmTr_v1.0_scaffold00023.49, evm_27.TU.AmTr_v1.0_scaffold00023.66, evm_27.TU.AmTr_v1.0_scaffold00023.81, evm_27.TU.AmTr_v1.0_scaffold00023.88, evm_27.TU.AmTr_v1.0_scaffold00024.114, evm_27.TU.AmTr_v1.0_scaffold00024.115, evm_27.TU.AmTr_v1.0_scaffold00024.134, evm_27.TU.AmTr_v1.0_scaffold00024.281, evm_27.TU.AmTr_v1.0_scaffold00024.325, evm_27.TU.AmTr_v1.0_scaffold00024.334, evm_27.TU.AmTr_v1.0_scaffold00025.138, evm_27.TU.AmTr_v1.0_scaffold00025.399, evm_27.TU.AmTr_v1.0_scaffold00026.64, evm_27.TU.AmTr_v1.0_scaffold00027.49, evm_27.TU.AmTr_v1.0_scaffold00027.55, evm_27.TU.AmTr_v1.0_scaffold00028.8,
evm_27.TU.AmTr_v1.0_scaffold00029.184, evm_27.TU.AmTr_v1.0_scaffold00030.104, evm_27.TU.AmTr_v1.0_scaffold00030.114, evm_27.TU.AmTr_v1.0_scaffold00030.123, evm_27.TU.AmTr_v1.0_scaffold00030.180, evm_27.TU.AmTr_v1.0_scaffold00030.20, evm_27.TU.AmTr_v1.0_scaffold00030.209, evm_27.TU.AmTr_v1.0_scaffold00030.21, evm_27.TU.AmTr_v1.0_scaffold00030.214, evm_27.TU.AmTr_v1.0_scaffold00031.114, evm_27.TU.AmTr_v1.0_scaffold00031.5, evm_27.TU.AmTr_v1.0_scaffold00031.86, evm_27.TU.AmTr_v1.0_scaffold00032.206, evm_27.TU.AmTr_v1.0_scaffold00032.256, evm_27.TU.AmTr_v1.0_scaffold00032.277, evm_27.TU.AmTr_v1.0_scaffold00033.223, evm_27.TU.AmTr_v1.0_scaffold00033.260, evm_27.TU.AmTr_v1.0_scaffold00033.78, evm_27.TU.AmTr_v1.0_scaffold00034.68, evm_27.TU.AmTr_v1.0_scaffold00036.20, evm_27.TU.AmTr_v1.0_scaffold00036.69, evm_27.TU.AmTr_v1.0_scaffold00037.158, evm_27.TU.AmTr_v1.0_scaffold00037.28, evm_27.TU.AmTr_v1.0_scaffold00037.75, evm_27.TU.AmTr_v1.0_scaffold00038.192,
evm_27.TU.AmTr_v1.0_scaffold00038.40, evm_27.TU.AmTr_v1.0_scaffold00039.123, evm_27.TU.AmTr_v1.0_scaffold00039.14, evm_27.TU.AmTr_v1.0_scaffold00040.119, evm_27.TU.AmTr_v1.0_scaffold00040.194, evm_27.TU.AmTr_v1.0_scaffold00040.223, evm_27.TU.AmTr_v1.0_scaffold00040.276, evm_27.TU.AmTr_v1.0_scaffold00041.1, evm_27.TU.AmTr_v1.0_scaffold00041.173, evm_27.TU.AmTr_v1.0_scaffold00041.27, evm_27.TU.AmTr_v1.0_scaffold00041.35, evm_27.TU.AmTr_v1.0_scaffold00042.41, evm_27.TU.AmTr_v1.0_scaffold00043.16, evm_27.TU.AmTr_v1.0_scaffold00043.46, evm_27.TU.AmTr_v1.0_scaffold00044.152, evm_27.TU.AmTr_v1.0_scaffold00044.188, evm_27.TU.AmTr_v1.0_scaffold00044.47, evm_27.TU.AmTr_v1.0_scaffold00045.136, evm_27.TU.AmTr_v1.0_scaffold00045.237, evm_27.TU.AmTr_v1.0_scaffold00045.243, evm_27.TU.AmTr_v1.0_scaffold00045.64, evm_27.TU.AmTr_v1.0_scaffold00047.121, evm_27.TU.AmTr_v1.0_scaffold00047.180, evm_27.TU.AmTr_v1.0_scaffold00047.183, evm_27.TU.AmTr_v1.0_scaffold00047.5,
evm_27.TU.AmTr_v1.0_scaffold00048.14, evm_27.TU.AmTr_v1.0_scaffold00048.164, evm_27.TU.AmTr_v1.0_scaffold00048.45, evm_27.TU.AmTr_v1.0_scaffold00048.61, evm_27.TU.AmTr_v1.0_scaffold00049.198, evm_27.TU.AmTr_v1.0_scaffold00049.272, evm_27.TU.AmTr_v1.0_scaffold00050.25, evm_27.TU.AmTr_v1.0_scaffold00050.81, evm_27.TU.AmTr_v1.0_scaffold00051.6, evm_27.TU.AmTr_v1.0_scaffold00053.106, evm_27.TU.AmTr_v1.0_scaffold00053.126, evm_27.TU.AmTr_v1.0_scaffold00053.139, evm_27.TU.AmTr_v1.0_scaffold00053.169, evm_27.TU.AmTr_v1.0_scaffold00055.1, evm_27.TU.AmTr_v1.0_scaffold00055.154, evm_27.TU.AmTr_v1.0_scaffold00055.21, evm_27.TU.AmTr_v1.0_scaffold00055.30, evm_27.TU.AmTr_v1.0_scaffold00056.43, evm_27.TU.AmTr_v1.0_scaffold00057.134, evm_27.TU.AmTr_v1.0_scaffold00057.216, evm_27.TU.AmTr_v1.0_scaffold00057.37, evm_27.TU.AmTr_v1.0_scaffold00057.39, evm_27.TU.AmTr_v1.0_scaffold00057.44, evm_27.TU.AmTr_v1.0_scaffold00057.84, evm_27.TU.AmTr_v1.0_scaffold00057.85,
evm_27.TU.AmTr_v1.0_scaffold00057.91, evm_27.TU.AmTr_v1.0_scaffold00058.132, evm_27.TU.AmTr_v1.0_scaffold00058.178, evm_27.TU.AmTr_v1.0_scaffold00058.59, evm_27.TU.AmTr_v1.0_scaffold00059.116, evm_27.TU.AmTr_v1.0_scaffold00060.136, evm_27.TU.AmTr_v1.0_scaffold00060.16, evm_27.TU.AmTr_v1.0_scaffold00060.41, evm_27.TU.AmTr_v1.0_scaffold00060.60, evm_27.TU.AmTr_v1.0_scaffold00061.192, evm_27.TU.AmTr_v1.0_scaffold00061.224, evm_27.TU.AmTr_v1.0_scaffold00061.57, evm_27.TU.AmTr_v1.0_scaffold00061.63, evm_27.TU.AmTr_v1.0_scaffold00062.100, evm_27.TU.AmTr_v1.0_scaffold00062.103, evm_27.TU.AmTr_v1.0_scaffold00062.114, evm_27.TU.AmTr_v1.0_scaffold00062.39, evm_27.TU.AmTr_v1.0_scaffold00062.63, evm_27.TU.AmTr_v1.0_scaffold00063.76, evm_27.TU.AmTr_v1.0_scaffold00065.111, evm_27.TU.AmTr_v1.0_scaffold00065.14, evm_27.TU.AmTr_v1.0_scaffold00065.182, evm_27.TU.AmTr_v1.0_scaffold00065.204, evm_27.TU.AmTr_v1.0_scaffold00065.24, evm_27.TU.AmTr_v1.0_scaffold00065.57,
evm_27.TU.AmTr_v1.0_scaffold00065.9, evm_27.TU.AmTr_v1.0_scaffold00066.229, evm_27.TU.AmTr_v1.0_scaffold00066.7, evm_27.TU.AmTr_v1.0_scaffold00066.77, evm_27.TU.AmTr_v1.0_scaffold00067.12, evm_27.TU.AmTr_v1.0_scaffold00067.39, evm_27.TU.AmTr_v1.0_scaffold00068.37, evm_27.TU.AmTr_v1.0_scaffold00068.74, evm_27.TU.AmTr_v1.0_scaffold00069.175, evm_27.TU.AmTr_v1.0_scaffold00070.13, evm_27.TU.AmTr_v1.0_scaffold00070.42, evm_27.TU.AmTr_v1.0_scaffold00071.118, evm_27.TU.AmTr_v1.0_scaffold00071.216, evm_27.TU.AmTr_v1.0_scaffold00071.63, evm_27.TU.AmTr_v1.0_scaffold00072.106, evm_27.TU.AmTr_v1.0_scaffold00072.107, evm_27.TU.AmTr_v1.0_scaffold00072.24, evm_27.TU.AmTr_v1.0_scaffold00073.29, evm_27.TU.AmTr_v1.0_scaffold00073.8, evm_27.TU.AmTr_v1.0_scaffold00074.10, evm_27.TU.AmTr_v1.0_scaffold00074.11, evm_27.TU.AmTr_v1.0_scaffold00074.39, evm_27.TU.AmTr_v1.0_scaffold00074.93, evm_27.TU.AmTr_v1.0_scaffold00076.29, evm_27.TU.AmTr_v1.0_scaffold00076.47,
evm_27.TU.AmTr_v1.0_scaffold00077.212, evm_27.TU.AmTr_v1.0_scaffold00077.26, evm_27.TU.AmTr_v1.0_scaffold00077.53, evm_27.TU.AmTr_v1.0_scaffold00078.149, evm_27.TU.AmTr_v1.0_scaffold00078.187, evm_27.TU.AmTr_v1.0_scaffold00079.55, evm_27.TU.AmTr_v1.0_scaffold00080.89, evm_27.TU.AmTr_v1.0_scaffold00081.34, evm_27.TU.AmTr_v1.0_scaffold00083.22, evm_27.TU.AmTr_v1.0_scaffold00083.43, evm_27.TU.AmTr_v1.0_scaffold00083.52, evm_27.TU.AmTr_v1.0_scaffold00084.21, evm_27.TU.AmTr_v1.0_scaffold00084.22, evm_27.TU.AmTr_v1.0_scaffold00084.37, evm_27.TU.AmTr_v1.0_scaffold00085.39, evm_27.TU.AmTr_v1.0_scaffold00086.101, evm_27.TU.AmTr_v1.0_scaffold00087.13, evm_27.TU.AmTr_v1.0_scaffold00087.14, evm_27.TU.AmTr_v1.0_scaffold00087.8, evm_27.TU.AmTr_v1.0_scaffold00088.17, evm_27.TU.AmTr_v1.0_scaffold00088.22, evm_27.TU.AmTr_v1.0_scaffold00088.28, evm_27.TU.AmTr_v1.0_scaffold00088.88, evm_27.TU.AmTr_v1.0_scaffold00089.103, evm_27.TU.AmTr_v1.0_scaffold00090.8,
evm_27.TU.AmTr_v1.0_scaffold00091.1, evm_27.TU.AmTr_v1.0_scaffold00091.29, evm_27.TU.AmTr_v1.0_scaffold00091.4, evm_27.TU.AmTr_v1.0_scaffold00092.154, evm_27.TU.AmTr_v1.0_scaffold00092.76, evm_27.TU.AmTr_v1.0_scaffold00093.42, evm_27.TU.AmTr_v1.0_scaffold00093.55, evm_27.TU.AmTr_v1.0_scaffold00094.19, evm_27.TU.AmTr_v1.0_scaffold00095.129, evm_27.TU.AmTr_v1.0_scaffold00095.156, evm_27.TU.AmTr_v1.0_scaffold00096.107, evm_27.TU.AmTr_v1.0_scaffold00099.69, evm_27.TU.AmTr_v1.0_scaffold00099.86, evm_27.TU.AmTr_v1.0_scaffold00101.97, evm_27.TU.AmTr_v1.0_scaffold00102.76, evm_27.TU.AmTr_v1.0_scaffold00103.73, evm_27.TU.AmTr_v1.0_scaffold00106.10, evm_27.TU.AmTr_v1.0_scaffold00106.115, evm_27.TU.AmTr_v1.0_scaffold00106.128, evm_27.TU.AmTr_v1.0_scaffold00106.39, evm_27.TU.AmTr_v1.0_scaffold00108.17, evm_27.TU.AmTr_v1.0_scaffold00109.33, evm_27.TU.AmTr_v1.0_scaffold00111.118, evm_27.TU.AmTr_v1.0_scaffold00111.73, evm_27.TU.AmTr_v1.0_scaffold00111.90,
evm_27.TU.AmTr_v1.0_scaffold00114.45, evm_27.TU.AmTr_v1.0_scaffold00116.34, evm_27.TU.AmTr_v1.0_scaffold00116.48, evm_27.TU.AmTr_v1.0_scaffold00117.47, evm_27.TU.AmTr_v1.0_scaffold00118.28, evm_27.TU.AmTr_v1.0_scaffold00119.14, evm_27.TU.AmTr_v1.0_scaffold00119.36, evm_27.TU.AmTr_v1.0_scaffold00122.29, evm_27.TU.AmTr_v1.0_scaffold00122.4, evm_27.TU.AmTr_v1.0_scaffold00124.16, evm_27.TU.AmTr_v1.0_scaffold00125.34, evm_27.TU.AmTr_v1.0_scaffold00126.36, evm_27.TU.AmTr_v1.0_scaffold00126.59, evm_27.TU.AmTr_v1.0_scaffold00129.32, evm_27.TU.AmTr_v1.0_scaffold00130.56, evm_27.TU.AmTr_v1.0_scaffold00133.21, evm_27.TU.AmTr_v1.0_scaffold00133.44, evm_27.TU.AmTr_v1.0_scaffold00135.5, evm_27.TU.AmTr_v1.0_scaffold00137.17, evm_27.TU.AmTr_v1.0_scaffold00137.55, evm_27.TU.AmTr_v1.0_scaffold00138.15, evm_27.TU.AmTr_v1.0_scaffold00138.32, evm_27.TU.AmTr_v1.0_scaffold00139.5, evm_27.TU.AmTr_v1.0_scaffold00139.6, evm_27.TU.AmTr_v1.0_scaffold00141.16,
evm_27.TU.AmTr_v1.0_scaffold00142.59, evm_27.TU.AmTr_v1.0_scaffold00143.13, evm_27.TU.AmTr_v1.0_scaffold00143.24, evm_27.TU.AmTr_v1.0_scaffold00144.12, evm_27.TU.AmTr_v1.0_scaffold00144.24, evm_27.TU.AmTr_v1.0_scaffold00145.1, evm_27.TU.AmTr_v1.0_scaffold00145.14, evm_27.TU.AmTr_v1.0_scaffold00145.19, evm_27.TU.AmTr_v1.0_scaffold00146.16, evm_27.TU.AmTr_v1.0_scaffold00146.64, evm_27.TU.AmTr_v1.0_scaffold00151.20, evm_27.TU.AmTr_v1.0_scaffold00152.10, evm_27.TU.AmTr_v1.0_scaffold00155.21, evm_27.TU.AmTr_v1.0_scaffold00156.27, evm_27.TU.AmTr_v1.0_scaffold00158.10, evm_27.TU.AmTr_v1.0_scaffold00158.17, evm_27.TU.AmTr_v1.0_scaffold00158.24, evm_27.TU.AmTr_v1.0_scaffold00159.28, evm_27.TU.AmTr_v1.0_scaffold00163.29, evm_27.TU.AmTr_v1.0_scaffold00165.42, evm_27.TU.AmTr_v1.0_scaffold00168.13, evm_27.TU.AmTr_v1.0_scaffold00169.39, evm_27.TU.AmTr_v1.0_scaffold00176.18, evm_27.TU.AmTr_v1.0_scaffold00176.32, evm_27.TU.AmTr_v1.0_scaffold00177.37,
evm_27.TU.AmTr_v1.0_scaffold00200.12, evm_27.TU.AmTr_v1.0_scaffold00200.9, evm_27.TU.AmTr_v1.0_scaffold00228.2, evm_27.TU.AmTr_v1.0_scaffold00246.1, evm_27.TU.AmTr_v1.0_scaffold00260.2, evm_27.TU.AmTr_v1.0_scaffold00322.3, evm_27.TU.AmTr_v1.0_scaffold00349.1, evm_27.TU.AmTr_v1.0_scaffold00361.1, evm_27.TU.AmTr_v1.0_scaffold00362.1, evm_27.TU.AmTr_v1.0_scaffold00589.1, evm_27.TU.AmTr_v1.0_scaffold00885.1, evm_27.TU.AmTr_v1.0_scaffold01067.1, evm_27.TU.AmTr_v1.0_scaffold01905.1, evm_27.TU.AmTr_v1.0_scaffold02345.1, evm_27.TU.AmTr_v1.0_scaffold03547.1, evm_27.TU.AmTr_v1.0_scaffold03969.2, evm_27.TU.AmTr_v1.0_scaffold04501.1, evm_27.TU.AmTr_v1.0_scaffold05169.1
